Degradation of flavonoids - Sphingobium cloacae
KEGG pathway sclo00946
Organism: Sphingobium cloacae (Prokaryotes > Bacteria > Alphaproteobacteria > Sphingobium)
Derived from the reference map by orthology, which does not show that the pathway is active here.
Only part of this genome's gene assignments is listed here.
Class: Metabolism > Biosynthesis of other secondary metabolites

Flavonoids are polyphenolic compounds with the C6-C3-C6 skeleton structure. Natural flavonoids, including their O-glycoside and C-glycoside forms, are synthesized as plant secondary metabolites and thus ubiquitously found in foods of plant origin. Because of the potential health benefits of dietary flavonoids, there has been much interest in characterizing the involvement of gut microbiome and identifying key metabolites and their interactions. For example, equol metabolized from soy products is known to have estrogenic activity.

## Reactions
Daidzin => Daidzein. Daidzin + H2O <=> Daidzein + beta-D-Glucose (R13051, EC 3.2.1.21). Catalysed by beta-glucosidase: SCLO_1032770.
Genistin => Genistein. Genistin + H2O <=> Genistein + beta-D-Glucose (R13052, EC 3.2.1.21). Catalysed by beta-glucosidase: SCLO_1032770.
Isoquercitrin => Quercetin. Isoquercitrin + H2O <=> Quercetin + beta-D-Glucose (R13065, EC 3.2.1.21). Catalysed by beta-glucosidase: SCLO_1032770.
Naringenin 7-O-beta-D-glucoside => Naringenin. Naringenin 7-O-beta-D-glucoside + H2O <=> Naringenin + beta-D-Glucose (R13081, EC 3.2.1.21). Catalysed by beta-glucosidase: SCLO_1032770.
